Organism: Citrus clementina
Source: MapMan bin assignment (PLAZA 5.0)

Genes assigned to this bin (1):
- LOC18043208 (UDP-N-acetylmuramoyl-tripeptide--D-alanyl-D-alanine ligase)

MapMan bin: Cell cycle organisation > organelle division > plastid division > peptidoglycan system > UDP-N-acetylmuramic acid pentapeptide formation > enzyme MurF
Identifier: 13.6.1.8.2.4
Parent bin: Cell cycle organisation > organelle division > plastid division > peptidoglycan system > UDP-N-acetylmuramic acid pentapeptide formation
